# Cellular respiration > tricarboxylic acid cycle > isocitrate dehydrogenase heterodimer > regulatory component

Organism: Cucumis sativus L.
Source: MapMan bin assignment (PLAZA 5.0)

Genes assigned to this bin (2):
- CsaV3_6G047780
- CsaV3_6G010190

Identifier: 2.3.3.2
Parent bin: Cellular respiration > tricarboxylic acid cycle > isocitrate dehydrogenase heterodimer
